Galactose metabolism in Leptospira tipperaryensis

Class: Carbohydrate metabolism. Proteins placed by automatic annotation (unreviewed entries).

Member: UDP-glucose 4-epimerase (EC 5.1.3.2). Genes: A0128_01835 (A0A1D7USY2)
  UDP-alpha-D-glucose = UDP-alpha-D-galactose [RHEA:22168]
